Organism: Rhizopus stolonifer. Proteins placed by automatic annotation (unreviewed entries).

Member: diacylglycerol O-acyltransferase (EC 2.3.1.20). Genes: DGA1_3 (CU098_008784, A0A367JW17), DGA1_1 (CU098_001537, A0A367KLR3), DGA1_4 (CU098_013964, A0A367KY10)
  an acyl-CoA + a 1,2-diacyl-sn-glycerol = a triacyl-sn-glycerol + CoA [RHEA:10868]
Member: diacylglycerol O-acyltransferase (EC 2.3.1.20); long-chain-alcohol O-fatty-acyltransferase (EC 2.3.1.75). Genes: CU098_006045 (A0A367IZJ0)
  an acyl-CoA + a 1,2-diacyl-sn-glycerol = a triacyl-sn-glycerol + CoA [RHEA:10868]
  a long chain fatty alcohol + a fatty acyl-CoA = a long-chain alcohol wax ester + CoA [RHEA:38443]

Pathway: triacylglycerol biosynthesis (glycerolipid metabolism) in Rhizopus stolonifer.
